Organism: Physcomitrium patens
Source: MapMan bin assignment (PLAZA 5.0)

Genes assigned to this bin (2):
- LOC112274105 (long chain acyl-CoA synthetase 9, chloroplastic)
- LOC112282782 (long chain acyl-CoA synthetase 9, chloroplastic)

MapMan bin: Lipid metabolism > lipid trafficking > endoplasmic reticulum-plastid lipid transfer > long-chain acyl-CoA synthetase (LACS9)
Identifier: 5.8.2.5
Parent bin: Lipid metabolism > lipid trafficking > endoplasmic reticulum-plastid lipid transfer
